A KEGG organism pathway
Organism: Methanosarcina mazei C16 (Prokaryotes > Archaea > Methanobacteriota > Methanosarcina)
Genes are placed on KEGG's reference pathway by orthology. The organism may not use every step.

## Reactions
2,4-Diamino-6-nitrotoluene <=> 2,4-Diamino-6-hydroxylaminotoluene (R08034, EC 1.2.7.1, 1.2.7.4). Catalysed by pyruvate ferredoxin oxidoreductase alpha subunit: MSMAC_3346; pyruvate ferredoxin oxidoreductase beta subunit: MSMAC_3347; pyruvate ferredoxin oxidoreductase delta subunit: MSMAC_3345; pyruvate ferredoxin oxidoreductase gamma subunit: MSMAC_3344; anaerobic carbon-monoxide dehydrogenase iron sulfur subunit: MSMAC_2549; anaerobic carbon-monoxide dehydrogenase catalytic subunit: MSMAC_2550, MSMAC_2048.

The pathway described above: Nitrotoluene degradation - Methanosarcina mazei C16
KEGG pathway mmac00633
Class: Metabolism > Xenobiotics biodegradation and metabolism
